Organism: Pseudomonas agarici. Proteins placed by automatic annotation (unreviewed entries).

Sub-pathway: alpha-ribazole from 5,6-dimethylbenzimidazole
Step 1 of 2: nicotinate-nucleotide--dimethylbenzimidazole phosphoribosyltransferase (EC 2.4.2.21). Genes: cobT (AWM79_11540, A0A0X1T1H4)
  5,6-dimethylbenzimidazole + nicotinate beta-D-ribonucleotide = alpha-ribazole 5'-phosphate + nicotinate + H(+) [RHEA:11196]

Pathway: alpha-ribazole biosynthesis (nucleoside biosynthesis) in Pseudomonas agarici.
